2-deoxy-D-ribose 1-phosphate degradation in Paenibacillus typhae

Class: Carbohydrate degradation. Proteins placed by automatic annotation (unreviewed entries).

Sub-pathway: D-glyceraldehyde 3-phosphate and acetaldehyde from 2-deoxy-alpha-D-ribose 1-phosphate
Step 2 of 2: deoxyribose-phosphate aldolase (EC 4.1.2.4). Genes: deoC (SAMN05216192_111158, A0A1G8QWJ3)
  2-deoxy-D-ribose 5-phosphate = D-glyceraldehyde 3-phosphate + acetaldehyde [RHEA:12821]
